Pathway: Purine metabolism - Dichelobacter nodosus
KEGG pathway dno00230
Organism: Dichelobacter nodosus (Prokaryotes > Bacteria > other Gammaproteobacteria > Dichelobacter)
Genes are placed on KEGG's reference pathway by orthology. The organism may not use every step.
Class: Metabolism > Nucleotide metabolism

[De novo purine biosynthesis, PRPP + glutamine => IMP (module M00048, complete in this genome)]
1) 5-Phospho-alpha-D-ribose 1-diphosphate + L-Glutamine => 5-Phosphoribosylamine. 5-Phosphoribosylamine + Diphosphate + L-Glutamate <=> L-Glutamine + 5-Phospho-alpha-D-ribose 1-diphosphate + H2O (R01072, EC 2.4.2.14). Catalysed by amidophosphoribosyltransferase: purF (DNO_0088), vrlG (DNO_0185).
2) 5-Phosphoribosylamine => 5'-Phosphoribosylglycinamide. ATP + 5-Phosphoribosylamine + Glycine <=> ADP + Orthophosphate + 5'-Phosphoribosylglycinamide (R04144, EC 6.3.4.13). Catalysed by phosphoribosylamine---glycine ligase: purD (DNO_0940).
3) 5'-Phosphoribosylglycinamide => 5'-Phosphoribosyl-N-formylglycinamide. 10-Formyltetrahydrofolate + 5'-Phosphoribosylglycinamide <=> Tetrahydrofolate + 5'-Phosphoribosyl-N-formylglycinamide (R04325, EC 2.1.2.2). Catalysed by phosphoribosylglycinamide formyltransferase 1: purN (DNO_0207).
4) 5'-Phosphoribosyl-N-formylglycinamide => 2-(Formamido)-N1-(5'-phosphoribosyl)acetamidine. ATP + 5'-Phosphoribosyl-N-formylglycinamide + L-Glutamine + H2O <=> ADP + Orthophosphate + 2-(Formamido)-N1-(5'-phosphoribosyl)acetamidine + L-Glutamate (R04463, EC 6.3.5.3). Catalysed by phosphoribosylformylglycinamidine synthase: DNO_1110.
5) 2-(Formamido)-N1-(5'-phosphoribosyl)acetamidine => Aminoimidazole ribotide. ATP + 2-(Formamido)-N1-(5'-phosphoribosyl)acetamidine <=> ADP + Orthophosphate + Aminoimidazole ribotide (R04208, EC 6.3.3.1). Catalysed by phosphoribosylformylglycinamidine cyclo-ligase: purM (DNO_1113).
6) Aminoimidazole ribotide => 5-Carboxyamino-1-(5-phospho-D-ribosyl)imidazole. ATP + Aminoimidazole ribotide + HCO3- <=> ADP + Orthophosphate + 5-Carboxyamino-1-(5-phospho-D-ribosyl)imidazole (R07404, EC 6.3.4.18). Catalysed by 5-(carboxyamino)imidazole ribonucleotide synthase: purK (DNO_0078).
7) 5-Carboxyamino-1-(5-phospho-D-ribosyl)imidazole <=> 1-(5-Phospho-D-ribosyl)-5-amino-4-imidazolecarboxylate (R07405, EC 5.4.99.18). Catalysed by 5-(carboxyamino)imidazole ribonucleotide mutase: purE (DNO_0077).
8) 1-(5-Phospho-D-ribosyl)-5-amino-4-imidazolecarboxylate <=> 1-(5'-Phosphoribosyl)-5-amino-4-(N-succinocarboxamide)-imidazole. ATP + 1-(5-Phospho-D-ribosyl)-5-amino-4-imidazolecarboxylate + L-Aspartate <=> ADP + Orthophosphate + 1-(5'-Phosphoribosyl)-5-amino-4-(N-succinocarboxamide)-imidazole (R04591, EC 6.3.2.6). Catalysed by phosphoribosylaminoimidazole-succinocarboxamide synthase: purC (DNO_1112).
9) 1-(5'-Phosphoribosyl)-5-amino-4-(N-succinocarboxamide)-imidazole <=> 1-(5'-Phosphoribosyl)-5-amino-4-imidazolecarboxamide. 1-(5'-Phosphoribosyl)-5-amino-4-(N-succinocarboxamide)-imidazole <=> Fumarate + 1-(5'-Phosphoribosyl)-5-amino-4-imidazolecarboxamide (R04559, EC 4.3.2.2). Catalysed by adenylosuccinate lyase: purB (DNO_0667).
10) 1-(5'-Phosphoribosyl)-5-amino-4-imidazolecarboxamide => 1-(5'-Phosphoribosyl)-5-formamido-4-imidazolecarboxamide. 10-Formyltetrahydrofolate + 1-(5'-Phosphoribosyl)-5-amino-4-imidazolecarboxamide <=> Tetrahydrofolate + 1-(5'-Phosphoribosyl)-5-formamido-4-imidazolecarboxamide (R04560, EC 2.1.2.3). Catalysed by phosphoribosylaminoimidazolecarboxamide formyltransferase / IMP cyclohydrolase: purH (DNO_0918).
11) 1-(5'-Phosphoribosyl)-5-formamido-4-imidazolecarboxamide <=> IMP. IMP + H2O <=> 1-(5'-Phosphoribosyl)-5-formamido-4-imidazolecarboxamide (R01127, EC 3.5.4.10). Catalysed by phosphoribosylaminoimidazolecarboxamide formyltransferase / IMP cyclohydrolase: purH.

[Guanine ribonucleotide biosynthesis, IMP => GDP,GTP (module M00050, partly present)]
1) IMP => Xanthosine 5'-phosphate. IMP + NAD+ + H2O <=> Xanthosine 5'-phosphate + NADH + H+ (R01130, EC 1.1.1.205). Catalysed by IMP dehydrogenase: guaB (DNO_0376).
2) Xanthosine 5'-phosphate => GMP. ATP + Xanthosine 5'-phosphate + Ammonia <=> AMP + Diphosphate + GMP (R01230, EC 6.3.5.2). Catalysed by GMP synthase (glutamine-hydrolysing): guaA (DNO_0380). Alternatively: ATP + Xanthosine 5'-phosphate + L-Glutamine + H2O <=> AMP + Diphosphate + GMP + L-Glutamate (R01231, EC 6.3.5.2). Catalysed by GMP synthase (glutamine-hydrolysing): guaA.
3) GMP <=> GDP. ATP + GMP <=> ADP + GDP (R00332, EC 2.7.4.8). Catalysed by guanylate kinase: DNO_0645.
4) GDP <=> GTP. Reaction R00330. No gene is listed for this step.

[Adenine ribonucleotide degradation, AMP => Urate (module M00958, partly present)]
1) AMP => IMP. Reaction R00181. No gene is listed for this step.
2) IMP => Inosine. IMP + H2O <=> Inosine + Orthophosphate (R01126, EC 3.1.3.5). Catalysed by 5'/3'-nucleotidase: surE (DNO_0959).
3) From the substrate of step 1: AMP => Adenosine. AMP + H2O <=> Adenosine + Orthophosphate (R00183, EC 3.1.3.5). Catalysed by 5'/3'-nucleotidase: surE.
4) Adenosine => Inosine. Adenosine + H2O <=> Inosine + Ammonia (R01560, EC 3.5.4.4). Catalysed by purine-nucleoside/S-methyl-5'-thioadenosine phosphorylase / adenosine deaminase: DNO_0942.
5) Inosine <=> Hypoxanthine. Inosine + Orthophosphate <=> Hypoxanthine + alpha-D-Ribose 1-phosphate (R01863, EC 2.4.2.1). Catalysed by purine-nucleoside phosphorylase: deoD (DNO_0699); purine-nucleoside/S-methyl-5'-thioadenosine phosphorylase / adenosine deaminase: DNO_0942.
6) Hypoxanthine => Xanthine. Reaction R01768 or R01769. No gene is listed for this step.
7) Xanthine => Urate. Reaction R02103 or R02107. No gene is listed for this step.

[Adenine ribonucleotide biosynthesis, IMP => ADP,ATP (module M00049, partly present)]
1) IMP => N6-(1,2-Dicarboxyethyl)-AMP. GTP + IMP + L-Aspartate <=> GDP + Orthophosphate + N6-(1,2-Dicarboxyethyl)-AMP (R01135, EC 6.3.4.4). Catalysed by adenylosuccinate synthase: purA (DNO_0600).
2) N6-(1,2-Dicarboxyethyl)-AMP => AMP. N6-(1,2-Dicarboxyethyl)-AMP <=> Fumarate + AMP (R01083, EC 4.3.2.2). Catalysed by adenylosuccinate lyase: purB.
3) AMP <=> ADP. ATP + AMP <=> 2 ADP (R00127, EC 2.7.4.3). Catalysed by adenylate kinase: adk (DNO_1071).
4) ADP <=> ATP. Reaction R00331. No gene is listed for this step.

[Guanine ribonucleotide degradation, GMP => Urate (module M00959, partly present)]
1) GMP => Guanosine. GMP + H2O <=> Guanosine + Orthophosphate (R01227, EC 3.1.3.5). Catalysed by 5'/3'-nucleotidase: surE.
2) Guanosine <=> Guanine. Guanosine + Orthophosphate <=> Guanine + alpha-D-Ribose 1-phosphate (R02147, EC 2.4.2.1). Catalysed by purine-nucleoside phosphorylase: deoD; purine-nucleoside/S-methyl-5'-thioadenosine phosphorylase / adenosine deaminase: DNO_0942.
3) Guanine => Xanthine. Reaction R01676. No gene is listed for this step.
4) Xanthine => Urate. Reaction R02103 or R02107. No gene is listed for this step.

[Further reactions]
- D-Ribose 5-phosphate => 5-Phospho-alpha-D-ribose 1-diphosphate. ATP + D-Ribose 5-phosphate <=> AMP + 5-Phospho-alpha-D-ribose 1-diphosphate (R01049, EC 2.7.6.1). Catalysed by ribose-phosphate pyrophosphokinase: prsA (DNO_0065).
- 1-(5'-Phosphoribosyl)-5-amino-4-imidazolecarboxamide <=> 5-Amino-4-imidazolecarboxyamide. 1-(5'-Phosphoribosyl)-5-amino-4-imidazolecarboxamide + Diphosphate <=> 5-Amino-4-imidazolecarboxyamide + 5-Phospho-alpha-D-ribose 1-diphosphate (R04378, EC 2.4.2.7). Catalysed by adenine phosphoribosyltransferase: apt (DNO_0414).
- Hypoxanthine => IMP. IMP + Diphosphate <=> Hypoxanthine + 5-Phospho-alpha-D-ribose 1-diphosphate (R01132, EC 2.4.2.8). Catalysed by hypoxanthine phosphoribosyltransferase: DNO_0023.
- Adenine <=> Deoxyadenosine. Deoxyadenosine + Orthophosphate <=> Adenine + 2-Deoxy-D-ribose 1-phosphate (R02557, EC 2.4.2.1). Catalysed by purine-nucleoside phosphorylase: deoD.
- dAMP <=> dADP. ATP + dAMP <=> ADP + dADP (R01547, EC 2.7.4.3). Catalysed by adenylate kinase: adk.
- dAMP <=> Deoxyadenosine. dAMP + H2O <=> Deoxyadenosine + Orthophosphate (R02088, EC 3.1.3.5). Catalysed by 5'/3'-nucleotidase: surE.
- Deoxyinosine <=> Hypoxanthine. Deoxyinosine + Orthophosphate <=> Hypoxanthine + 2-Deoxy-D-ribose 1-phosphate (R02748, EC 2.4.2.1). Catalysed by purine-nucleoside phosphorylase: deoD.
- AMP <=> Adenine. AMP + Diphosphate <=> Adenine + 5-Phospho-alpha-D-ribose 1-diphosphate (R00190, EC 2.4.2.7). Catalysed by adenine phosphoribosyltransferase: apt.
- Adenosine <=> Adenine. Adenosine + Orthophosphate <=> Adenine + alpha-D-Ribose 1-phosphate (R01561, EC 2.4.2.1). Catalysed by purine-nucleoside phosphorylase: deoD; purine-nucleoside/S-methyl-5'-thioadenosine phosphorylase / adenosine deaminase: DNO_0942.
- Xanthine => Xanthosine 5'-phosphate. Xanthosine 5'-phosphate + Diphosphate <=> Xanthine + 5-Phospho-alpha-D-ribose 1-diphosphate (R02142, EC 2.4.2.8). Catalysed by hypoxanthine phosphoribosyltransferase: DNO_0023.
- Xanthosine 5'-phosphate => Xanthosine. Xanthosine 5'-phosphate + H2O <=> Xanthosine + Orthophosphate (R02719, EC 3.1.3.5). Catalysed by 5'/3'-nucleotidase: surE.
- Xanthosine <=> Xanthine. Xanthosine + Orthophosphate <=> Xanthine + alpha-D-Ribose 1-phosphate (R02297, EC 2.4.2.1). Catalysed by purine-nucleoside phosphorylase: deoD.
- Carbamoyl phosphate => HCO3- + Ammonia. ATP + Ammonia + HCO3- <=> ADP + Carbamoyl phosphate + H2O (R00150, EC 2.7.2.2). Catalysed by carbamate kinase: arcC (DNO_1073).
- P1,P4-Bis(5'-adenosyl)tetraphosphate => ADP. P1,P4-Bis(5'-adenosyl)tetraphosphate + H2O <=> 2 ADP (R00125, EC 3.6.1.41). Catalysed by bis(5'-nucleosyl)-tetraphosphatase (symmetrical): apaH (DNO_1294).
- ADP => dADP. dADP + Thioredoxin disulfide + H2O <=> Thioredoxin + ADP (R02017, EC 1.17.4.1). Catalysed by ribonucleoside-diphosphate reductase alpha chain: nrdA (DNO_0607); ribonucleoside-diphosphate reductase beta chain: DNO_0608.
- ATP => dATP. ATP + Formate <=> dATP + CO2 + H2O (R11634, EC 1.1.98.6). Catalysed by ribonucleoside-triphosphate reductase (formate): nrdD (DNO_0910).
- Guanine => GMP. GMP + Diphosphate <=> Guanine + 5-Phospho-alpha-D-ribose 1-diphosphate (R01229, EC 2.4.2.8). Catalysed by hypoxanthine phosphoribosyltransferase: DNO_0023.
- GDP => dGDP. dGDP + Thioredoxin disulfide + H2O <=> GDP + Thioredoxin (R02019, EC 1.17.4.1). Catalysed by ribonucleoside-diphosphate reductase alpha chain: nrdA; ribonucleoside-diphosphate reductase beta chain: DNO_0608.
- dGTP => dGMP. dGTP + H2O <=> dGMP + Diphosphate (R01855, EC 3.6.1.-). Catalysed by XTP/dITP diphosphohydrolase: rdgB (DNO_0663).
- dGMP <=> Deoxyguanosine. dGMP + H2O <=> Deoxyguanosine + Orthophosphate (R01968, EC 3.1.3.5). Catalysed by 5'/3'-nucleotidase: surE.
- dGMP <=> dGDP. ATP + dGMP <=> ADP + dGDP (R02090, EC 2.7.4.8). Catalysed by guanylate kinase: DNO_0645.
- N6-Succino-2-amino-2'-deoxyadenylate => dZMP. N6-Succino-2-amino-2'-deoxyadenylate <=> dZMP + Fumarate (R12851, EC 4.3.2.2). Catalysed by adenylosuccinate lyase: purB.
- dZMP => dZDP. dZMP + ATP <=> dZDP + ADP (R12852, EC 2.7.4.8). Catalysed by guanylate kinase: DNO_0645.
- Deoxyguanosine <=> Guanine. Deoxyguanosine + Orthophosphate <=> Guanine + 2-Deoxy-D-ribose 1-phosphate (R01969, EC 2.4.2.1). Catalysed by purine-nucleoside phosphorylase: deoD.
- dGTP => Deoxyguanosine. dGTP + H2O <=> Deoxyguanosine + Triphosphate (R01856, EC 3.1.5.1). Catalysed by dGTPase: dgt (DNO_0254).
- GTP => Guanosine 3'-diphosphate 5'-triphosphate. ATP + GTP <=> AMP + Guanosine 3'-diphosphate 5'-triphosphate (R00429, EC 2.7.6.5). Catalysed by GTP pyrophosphokinase: relA (DNO_0017); GTP diphosphokinase / guanosine-3',5'-bis(diphosphate) 3'-diphosphatase: spoT (DNO_1020).
- Guanosine 3'-diphosphate 5'-triphosphate <=> Guanosine 3',5'-bis(diphosphate). Guanosine 3'-diphosphate 5'-triphosphate + H2O <=> Guanosine 3',5'-bis(diphosphate) + Orthophosphate (R03409, EC 3.6.1.11, 3.6.1.40). Catalysed by exopolyphosphatase / guanosine-5'-triphosphate,3'-diphosphate pyrophosphatase: DNO_0369.
- Guanosine 3',5'-bis(diphosphate) <=> GDP. Guanosine 3',5'-bis(diphosphate) + H2O <=> GDP + Diphosphate (R00336, EC 3.1.7.2). Catalysed by GTP diphosphokinase / guanosine-3',5'-bis(diphosphate) 3'-diphosphatase: spoT.
- GTP => dGTP. GTP + Formate <=> dGTP + CO2 + H2O (R11633, EC 1.1.98.6). Catalysed by ribonucleoside-triphosphate reductase (formate): nrdD.
- ITP => IMP. ITP + H2O <=> IMP + Diphosphate (R00720, EC 3.6.1.66). Catalysed by XTP/dITP diphosphohydrolase: rdgB.
- ADP-ribose => D-Ribose 5-phosphate. ADP-ribose + H2O <=> AMP + D-Ribose 5-phosphate (R01054, EC 3.6.1.13, 3.6.1.-). Catalysed by ADP-ribose diphosphatase: DNO_0957.
- XTP => Xanthosine 5'-phosphate. XTP + H2O <=> Xanthosine 5'-phosphate + Diphosphate (R02720, EC 3.6.1.66). Catalysed by XTP/dITP diphosphohydrolase: rdgB.
- dITP => 2'-Deoxyinosine 5'-phosphate. dITP + H2O <=> 2'-Deoxyinosine 5'-phosphate + Diphosphate (R03531, EC 3.6.1.66). Catalysed by XTP/dITP diphosphohydrolase: rdgB.
- 3'-AMP => Adenosine. 3'-AMP + H2O <=> Adenosine + Orthophosphate (R01562, EC 3.1.3.6). Catalysed by 5'/3'-nucleotidase: surE.
- Guanosine 3'-phosphate => Guanosine. Guanosine 3'-phosphate + H2O <=> Guanosine + Orthophosphate (R02148, EC 3.1.3.6). Catalysed by 5'/3'-nucleotidase: surE.

[Modules complete in this genome]
- De novo purine biosynthesis, PRPP + glutamine => IMP (M00048)
- PRPP biosynthesis, ribose-5P => PRPP (M00005)
